Organism: Streptoalloteichus hindustanus. Proteins placed by automatic annotation (unreviewed entries).

Sub-pathway: IMP from 5-formamido-1-(5-phospho-D-ribosyl)imidazole-4-carboxamide
Step 1 of 1: IMP cyclohydrolase (EC 3.5.4.10); phosphoribosylaminoimidazolecarboxamide formyltransferase (EC 2.1.2.3). Genes: purH (SAMN05444320_109255, A0A1M5KG77)
  IMP + H2O = 5-formamido-1-(5-phospho-D-ribosyl)imidazole-4-carboxamide [RHEA:18445]
  (6R)-10-formyltetrahydrofolate + 5-amino-1-(5-phospho-beta-D-ribosyl)imidazole-4-carboxamide = 5-formamido-1-(5-phospho-D-ribosyl)imidazole-4-carboxamide + (6S)-5,6,7,8-tetrahydrofolate [RHEA:22192]

Sub-pathway: N(1)-(5-phospho-D-ribosyl)glycinamide from 5-phospho-alpha-D-ribose 1-diphosphate
Step 1 of 2: amidophosphoribosyltransferase (EC 2.4.2.14). Genes: purF (SAMN05444320_101348, A0A1M4U999)
  5-phospho-beta-D-ribosylamine + L-glutamate + diphosphate = 5-phospho-alpha-D-ribose 1-diphosphate + L-glutamine + H2O [RHEA:14905]
Step 2 of 2: phosphoribosylamine--glycine ligase (EC 6.3.4.13). Genes: purD (SAMN05444320_101390, A0A1M4UEG5)
  5-phospho-beta-D-ribosylamine + glycine + ATP = N(1)-(5-phospho-beta-D-ribosyl)glycinamide + ADP + phosphate + H(+) [RHEA:17453]

Sub-pathway: N(2)-formyl-N(1)-(5-phospho-D-ribosyl)glycinamide from N(1)-(5-phospho-D-ribosyl)glycinamide (10-formyl THF route)
Step 1 of 1: phosphoribosylglycinamide formyltransferase 1 (EC 2.1.2.2). Genes: purN (SAMN05444320_109256, A0A1M5KH72)
  N(1)-(5-phospho-beta-D-ribosyl)glycinamide + (6R)-10-formyltetrahydrofolate = N(2)-formyl-N(1)-(5-phospho-beta-D-ribosyl)glycinamide + (6S)-5,6,7,8-tetrahydrofolate + H(+) [RHEA:15053]

Sub-pathway: 5-amino-1-(5-phospho-D-ribosyl)imidazole from N(2)-formyl-N(1)-(5-phospho-D-ribosyl)glycinamide
Step 1 of 2: phosphoribosylformylglycinamidine synthase (EC 6.3.5.3). Genes: purL (SAMN05444320_101359, A0A1M4UAV4), purS (SAMN05444320_101361, A0A1M4UB78)
  N(2)-formyl-N(1)-(5-phospho-beta-D-ribosyl)glycinamide + L-glutamine + ATP + H2O = 2-formamido-N(1)-(5-O-phospho-beta-D-ribosyl)acetamidine + L-glutamate + ADP + phosphate + H(+) [RHEA:17129]
Step 1 of 2: phosphoribosylformylglycinamidine synthase (EC 6.3.5.3); glutaminase (EC 3.5.1.2). Genes: purQ (SAMN05444320_101360, A0A1M4UB36)
  N(2)-formyl-N(1)-(5-phospho-beta-D-ribosyl)glycinamide + L-glutamine + ATP + H2O = 2-formamido-N(1)-(5-O-phospho-beta-D-ribosyl)acetamidine + L-glutamate + ADP + phosphate + H(+) [RHEA:17129]
  L-glutamine + H2O = L-glutamate + NH4(+) [RHEA:15889]
Step 2 of 2: phosphoribosylformylglycinamidine cyclo-ligase (EC 6.3.3.1). Genes: purM (SAMN05444320_101347, A0A1M4U9Q7)
  2-formamido-N(1)-(5-O-phospho-beta-D-ribosyl)acetamidine + ATP = 5-amino-1-(5-phospho-beta-D-ribosyl)imidazole + ADP + phosphate + H(+) [RHEA:23032]

Sub-pathway: 5-amino-1-(5-phospho-D-ribosyl)imidazole-4-carboxylate from 5-amino-1-(5-phospho-D-ribosyl)imidazole (N5-CAIR route)
Step 1 of 2: 5-(carboxyamino)imidazole ribonucleotide synthase (EC 6.3.4.18). Genes: purK (SAMN05444320_109143, A0A1M5K4Q1)
  5-amino-1-(5-phospho-beta-D-ribosyl)imidazole + hydrogencarbonate + ATP = 5-carboxyamino-1-(5-phospho-D-ribosyl)imidazole + ADP + phosphate + 2 H(+) [RHEA:19317]
Step 2 of 2: 5-(carboxyamino)imidazole ribonucleotide mutase (EC 5.4.99.18). Genes: purE (SAMN05444320_109142, A0A1M5K680)
  5-carboxyamino-1-(5-phospho-D-ribosyl)imidazole + H(+) = 5-amino-1-(5-phospho-D-ribosyl)imidazole-4-carboxylate [RHEA:13193]

Sub-pathway: 5-amino-1-(5-phospho-D-ribosyl)imidazole-4-carboxamide from 5-amino-1-(5-phospho-D-ribosyl)imidazole-4-carboxylate
Step 1 of 2: phosphoribosylaminoimidazolesuccinocarboxamide synthase (EC 6.3.2.6). Genes: purC (SAMN05444320_101366, A0A1M4UBF2)
  5-amino-1-(5-phospho-D-ribosyl)imidazole-4-carboxylate + L-aspartate + ATP = (2S)-2-[5-amino-1-(5-phospho-beta-D-ribosyl)imidazole-4-carboxamido]succinate + ADP + phosphate + 2 H(+) [RHEA:22628]
Step 2 of 2: adenylosuccinate lyase (EC 4.3.2.2). Genes: SAMN05444320_101372 (A0A1M4UCH3)
  (2S)-2-[5-amino-1-(5-phospho-beta-D-ribosyl)imidazole-4-carboxamido]succinate = 5-amino-1-(5-phospho-beta-D-ribosyl)imidazole-4-carboxamide + fumarate [RHEA:23920]
  N(6)-(1,2-dicarboxyethyl)-AMP = fumarate + AMP [RHEA:16853]

Sub-pathway: formate from 10-formyl-5,6,7,8-tetrahydrofolate
Step 1 of 1: formyltetrahydrofolate deformylase (EC 3.5.1.10). Genes: purU (SAMN05444320_101254, A0A1M4U0B4)
  (6R)-10-formyltetrahydrofolate + H2O = (6S)-5,6,7,8-tetrahydrofolate + formate + H(+) [RHEA:19833]

Pathway: IMP biosynthesis via de novo pathway (purine metabolism) in Streptoalloteichus hindustanus.
